MapMan bin: Photosynthesis > photophosphorylation > photosystem I > assembly and maintenance
Species: Sorghum bicolor
Database: MapMan bin assignment (PLAZA 5.0)
Identifier: 1.1.4.3
Parent bin: Photosynthesis > photophosphorylation > photosystem I
Child terms with annotated genes: Photosynthesis > photophosphorylation > photosystem I > assembly and maintenance > assembly factor (HCF101) (1); Photosynthesis > photophosphorylation > photosystem I > assembly and maintenance > assembly factor (PPD1) (1); Photosynthesis > photophosphorylation > photosystem I > assembly and maintenance > assembly factor (PYG7) (1); Photosynthesis > photophosphorylation > photosystem I > assembly and maintenance > assembly factor (Y3IP1) (1); Photosynthesis > photophosphorylation > photosystem I > assembly and maintenance > assembly factor (PSA2) (1); Photosynthesis > photophosphorylation > photosystem I > assembly and maintenance > assembly factor (PSA3) (1)

Photosynthesis > photophosphorylation > photosystem I > assembly and maintenance > assembly factor (HCF101) (1):
- LOC8080275 (fe-S cluster assembly factor HCF101, chloroplastic)

Photosynthesis > photophosphorylation > photosystem I > assembly and maintenance > assembly factor (PPD1) (1):
- LOC8068853 (psbP domain-containing protein 1, chloroplastic)

Photosynthesis > photophosphorylation > photosystem I > assembly and maintenance > assembly factor (PYG7) (1):
- LOC8077267 (uncharacterized LOC8077267)

Photosynthesis > photophosphorylation > photosystem I > assembly and maintenance > assembly factor (Y3IP1) (1):
LOC8082392

Photosynthesis > photophosphorylation > photosystem I > assembly and maintenance > assembly factor (PSA2) (1):
LOC8083511

Photosynthesis > photophosphorylation > photosystem I > assembly and maintenance > assembly factor (PSA3) (1):
LOC8085957
